Lipopolysaccharide biosynthesis in Neisseria chenwenguii

Class: Bacterial outer membrane biogenesis. Proteins placed by automatic annotation (unreviewed entries).

Member: 3-deoxy-8-phosphooctulonate synthase (EC 2.5.1.55). Genes: BG910_00210 (A0A220RZH0)
  D-arabinose 5-phosphate + phosphoenolpyruvate + H2O = 3-deoxy-alpha-D-manno-2-octulosonate-8-phosphate + phosphate [RHEA:14053]
